631.40 (emmamglass/ProbioticsAndWomensHealth): genome-scale metabolic model of Yersinia intermedia
File 631.40.sbml in the GitHub repository emmamglass/ProbioticsAndWomensHealth.

The model has 1477 reactions, 1469 metabolites and 1473 genes. Metabolites by compartment: cytosol 1425, extracellular 44.
The model file names no subsystems; reactions are grouped by the subsystem or pathway that their identifiers have in BiGG, VMH, KEGG or MetaCyc, so a group may be only a fragment of its pathway.

Subsystems (reactions, genes):
- Reactions with no subsystem: 124, 200
- Purine metabolism: 94, 143
- Pyrimidine metabolism: 77, 66
- Porphyrin and chlorophyll metabolism: 49, 59
- Exchange and demand reactions: 45, 0
- Cysteine and methionine metabolism: 38, 45
- Transport: 37, 0
- Glycolysis / Gluconeogenesis: 34, 83
- Fatty acid biosynthesis: 34, 39
- Glycine, serine and threonine metabolism: 34, 45
- Arginine and proline metabolism: 33, 50
- Ubiquinone and other terpenoid-quinone biosynthesis: 31, 41
- Galactose metabolism: 28, 38
- Pentose and glucuronate interconversions: 27, 37
- Glycerophospholipid metabolism: 27, 29
- Fructose and mannose metabolism: 26, 47
- Alanine, aspartate and glutamate metabolism: 24, 36
- Pentose phosphate pathway: 24, 47
- Amino sugar and nucleotide sugar metabolism: 23, 33
- Metabolism of xenobiotics by cytochrome P450: 20, 18
- Phenylalanine, tyrosine and tryptophan biosynthesis: 20, 35
- Lipopolysaccharide biosynthesis: 20, 24
- Fatty acid elongation: 18, 6
- Nicotinate and nicotinamide metabolism: 18, 30
- Valine, leucine and isoleucine biosynthesis: 17, 17
- Starch and sucrose metabolism: 17, 34
- Folate biosynthesis: 17, 19
- Valine, leucine and isoleucine degradation: 16, 12
- Pyruvate metabolism: 16, 31
- One carbon pool by folate: 15, 18
- Phenylalanine metabolism: 15, 23
- Pantothenate and CoA biosynthesis: 15, 22
- Vitamin B6 metabolism: 15, 16
- Propanoate metabolism: 15, 27
- Histidine metabolism: 15, 21
- Glyoxylate and dicarboxylate metabolism: 14, 30
- Glutathione metabolism: 13, 14
- Citrate cycle (TCA cycle): 12, 25
- Methane metabolism: 12, 20
- Drug metabolism - other enzymes: 12, 11
- Lysine biosynthesis: 11, 17
- Terpenoid backbone biosynthesis: 11, 10
- Fatty Acid Degradation: 10, 16
- Selenocompound metabolism: 10, 33
- Riboflavin metabolism: 10, 17
- Chlorocyclohexane and chlorobenzene degradation: 10, 3
- Inositol phosphate metabolism: 10, 11
- Sulfur metabolism: 9, 20
- Thiamine metabolism: 9, 10
- Steroid hormone biosynthesis: 9, 4
- Limonene and pinene degradation: 8, 7
- Aminobenzoate degradation: 8, 12
- Peptidoglycan biosynthesis: 8, 12
- Biotin metabolism: 7, 10
- Ascorbate and aldarate metabolism: 7, 14
- beta-Alanine metabolism: 7, 9
- Benzoate degradation: 7, 8
- Glycerolipid metabolism: 7, 15
- Lysine degradation: 7, 9
- Nitrogen metabolism: 7, 15
- Glucosinolate biosynthesis: 7, 2
- Taurine and hypotaurine metabolism: 6, 9
- Chloroalkane and chloroalkene degradation: 6, 12
- Tryptophan metabolism: 6, 11
- Toluene degradation: 6, 3
- Streptomycin biosynthesis: 5, 19
- Cyanoamino acid metabolism: 5, 4
- Carotenoid biosynthesis: 5, 1
- Drug metabolism - cytochrome P450: 4, 18
- D-Glutamine and D-glutamate metabolism: 4, 7
- Geraniol degradation: 4, 4
- Primary bile acid biosynthesis: 4, 1
- Monoterpenoid biosynthesis: 4, 1
- Biosynthesis of unsaturated fatty acids: 3, 15
- Tyrosine metabolism: 3, 12
- Butirosin and neomycin biosynthesis: 3, 4
- Fluorobenzoate degradation: 3, 2
- alpha-Linolenic acid metabolism: 3, 2
- Sphingolipid metabolism: 3, 6
- Lipoic acid metabolism: 3, 3
- Nitrotoluene degradation: 3, 2
- Phenylpropanoid biosynthesis: 3, 3
- Carbon fixation in photosynthetic organisms: 3, 6
- Butanoate metabolism: 3, 4
- C5-Branched dibasic acid metabolism: 3, 6
- fatty acid beta-oxidation II (peroxisome): 3, 2
- Caprolactam degradation: 2, 6
- Arachidonic acid metabolism: 2, 1
- molybdenum cofactor biosynthesis: 2, 7
- Xylene degradation: 2, 2
- Naphthalene degradation: 2, 9
- Steroid degradation: 2, 2
- dTDP-3-acetamido-alpha-D-fucose biosynthesis: 2, 2
- D-Alanine metabolism: 2, 5
- Styrene degradation: 2, 3
- Penicillin and cephalosporin biosynthesis: 2, 2
- Synthesis and degradation of ketone bodies: 2, 2
- Ether lipid metabolism: 2, 1
- capsaicin biosynthesis: 2, 0
- superpathway of (Kdo)2-lipid A biosynthesis: 1, 3
- glycerol degradation V: 1, 9
- citrate lyase activation: 1, 2
- Novobiocin biosynthesis: 1, 1
- Biosynthesis of siderophore group nonribosomal peptides: 1, 1
- Retinol metabolism: 1, 8
- pyruvate fermentation to acetate and lactate I: 1, 5
- N-Glycan biosynthesis: 1, 4
- Ethylbenzene degradation: 1, 2
- lactose degradation II: 1, 2
- superpathway of cytosolic glycolysis (plants), pyruvate dehydrogenase and TCA cycle: 1, 4
- beta-alanine biosynthesis II: 1, 2
- superpathway of seleno-compound metabolism: 1, 4
- ribose phosphorylation: 1, 1
- Kdo transfer to lipid IVA III (Chlamydia): 1, 2
- trehalose degradation I (low osmolarity): 1, 2
- unsaturated, even numbered fatty acid beta-oxidation: 1, 1
- Biosynthesis of ansamycins: 1, 4
- enterobacterial common antigen biosynthesis: 1, 2
- polymyxin resistance: 1, 1
- Glycosphingolipid biosynthesis - ganglio series: 1, 2
- cyanate degradation: 1, 5
- Carbon fixation pathways in prokaryotes: 1, 2
- Phosphonate and phosphinate metabolism: 1, 1
- Biosynthesis of type II polyketide products: 1, 1
- 9-decynoate biosynthesis: 1, 0
- oleoresin monoterpene volatiles biosynthesis: 1, 0
- iron reduction and absorption: 1, 0
- rubber biosynthesis: 1, 0
- nitrate reduction I (denitrification): 1, 0
- poly(ribitol phosphate) wall teichoic acid biosynthesis I (B. subtilis): 1, 0
- L-lysine biosynthesis I: 1, 0
- type IV lipoteichoic acid biosynthesis (S. pneumoniae): 1, 0

Biomass reaction Biomass Reaction: 0.4 Protein biosynthesis + 0.15 RNA transcription + 0.05 DNA replication + 0.05 Lipid + 0.2 Cell Wall polymer + 0.2 Cofactor Pool + 20 H2O + 20 ATP => Biomass + 20 ADP + 20 Phosphate